RNA polymerase - Allomeiothermus silvanus
KEGG pathway msv03020
Organism: Allomeiothermus silvanus (Prokaryotes > Bacteria > Deinococcota > Allomeiothermus)
Derived from the reference map by orthology, which does not show that the pathway is active here.
Class: Genetic Information Processing > Transcription

[Genes]
- Mesil_0821: DNA-directed RNA polymerase, beta subunit [K03043; EC 2.7.7.6]
- Mesil_0822: DNA-directed RNA polymerase, beta' subunit [K03046; EC 2.7.7.6]
- Mesil_2879: DNA-directed RNA polymerase, alpha subunit [K03040; EC 2.7.7.6]
- Mesil_1320: DNA-directed RNA polymerase, omega subunit [K03060; EC 2.7.7.6]
